MapMan bin: External stimuli response > light > UV-A/blue light
Species: Zostera marina
Database: MapMan bin assignment (PLAZA 5.0)
Identifier: 26.1.2
Parent bin: External stimuli response > light
Child terms with annotated genes: External stimuli response > light > UV-A/blue light > cryptochrome-mediated photoperception (18); External stimuli response > light > UV-A/blue light > phototropin-mediated photoperception (3); External stimuli response > light > UV-A/blue light > zeitlupe-mediated photoperception (2); External stimuli response > light > UV-A/blue light > PLP-mediated photoperception (1)

External stimuli response > light > UV-A/blue light > cryptochrome-mediated photoperception (18):
- Zosma01g25580
- Zosma01g34150
- Zosma03g03970
- Zosma03g07770
- Zosma03g29530
- Zosma03g34070
- Zosma04g01310
- Zosma04g02930
- Zosma04g24220
- Zosma05g01940
- Zosma05g04510
- Zosma05g22120
- Zosma06g01870
- Zosma06g06320
- Zosma1368g00030
- Zosma171g00050
- Zosma171g00120
- Zosma387g00010

External stimuli response > light > UV-A/blue light > phototropin-mediated photoperception (3):
- Zosma01g28680
- Zosma02g21400
- Zosma04g17980

External stimuli response > light > UV-A/blue light > zeitlupe-mediated photoperception (2):
- Zosma05g05840
- Zosma05g26740

External stimuli response > light > UV-A/blue light > PLP-mediated photoperception (1):
- Zosma05g03100
